L-methionine biosynthesis via salvage pathway in Moniliophthora roreri MCA 2997

Class: Amino-acid biosynthesis. Proteins placed by automatic annotation (unreviewed entries).

Sub-pathway: S-methyl-5-thio-alpha-D-ribose 1-phosphate from S-methyl-5'-thioadenosine (phosphorylase route)
Step 1 of 1: S-methyl-5'-thioadenosine phosphorylase (EC 2.4.2.28). Genes: Moror_10443 (V2XDT8)
  S-methyl-5'-thioadenosine + phosphate = 5-(methylsulfanyl)-alpha-D-ribose 1-phosphate + adenine [RHEA:11852]

Sub-pathway: L-methionine from S-methyl-5-thio-alpha-D-ribose 1-phosphate
Step 5 of 6: acireductone dioxygenase (Ni(2+)-requiring) (EC 1.13.11.53); acireductone dioxygenase (Fe(2+)-requiring) (EC 1.13.11.54). Genes: ADI1 (Moror_16854, V2WSA4)
  1,2-dihydroxy-5-(methylsulfanyl)pent-1-en-3-one + O2 = 3-(methylsulfanyl)propanoate + CO + formate + 2 H(+) [RHEA:14161]
  1,2-dihydroxy-5-(methylsulfanyl)pent-1-en-3-one + O2 = 4-methylsulfanyl-2-oxobutanoate + formate + 2 H(+) [RHEA:24504]
